MapMan bin: Chromatin organisation > nucleosome remodeling > SWR1 chromatin remodeling complex > SWR1/NuA4-complexes shared module > component YAF9
Species: Oropetium thomaeum
Database: MapMan bin assignment (PLAZA 5.0)
Identifier: 12.4.4.7.2
Parent bin: Chromatin organisation > nucleosome remodeling > SWR1 chromatin remodeling complex > SWR1/NuA4-complexes shared module

Genes assigned to this bin (1):
- Ot_Chr10_g17035
